Biotin biosynthesis in Candidatus Endomicrobium trichonymphae Rs-D17

Genome GCF_000146025.2 (Other_Bacteria); 5 of 8 orthologous groups present.

- BioF, 7-keto-8-aminopelargonate synthetase (COG0156; EC 2.3.1.47): H0I88_RS04060 (WP_015423569.1, 386 aa)
  6-carboxyhexanoyl-[ACP] + L-alanine + H(+) = (8S)-8-amino-7-oxononanoate + holo-[ACP] + CO2
- BioA, Adenosylmethionine-8-amino-7-oxononanoate aminotransferase (COG0161; EC 2.6.1.62): H0I88_RS04055 (WP_015423568.1, 467 aa)
  (8S)-8-amino-7-oxononanoate + S-adenosyl-L-methionine = S-adenosyl-4-methylsulfanyl-2-oxobutanoate + (7R,8S)-7,8-diammoniononanoate
- BioD, Dethiobiotin synthetase (COG0132; EC 6.3.3.3): H0I88_RS04050 (WP_015423567.1, 216 aa)
  (7R,8S)-7,8-diammoniononanoate + CO2 + ATP = (4R,5S)-dethiobiotin + ADP + phosphate + 3 H(+)
- BioB, Biotin synthase (COG0502; EC 2.8.1.6): H0I88_RS05490 (WP_015423733.1, 319 aa)
  (4R,5S)-dethiobiotin + (sulfur carrier)-SH + 2 reduced [2Fe-2S]-[ferredoxin] + 2 S-adenosyl-L-methionine = (sulfur carrier)-H + biotin + 2 5'-deoxyadenosine + 2 L-methionine + 2 oxidized [2Fe-2S]-[ferredoxin]
- BirA2, Biotin-protein ligase (COG0340; EC 6.3.4.15): H0I88_RS04735 (WP_015423638.1, 316 aa)
  biotin + L-lysyl-[protein] + ATP = N(6)-biotinyl-L-lysyl-[protein] + AMP + diphosphate + H(+)
Not found in this genome: UbiE (COG2226), CypX (COG2124), BioW (COG1424)
